Mycobactin biosynthesis in Janibacter hoylei PVAS-1

Class: Siderophore biosynthesis. Proteins placed by automatic annotation (unreviewed entries).

Other members. Genes: CWN80_11950 (K1DUB8), CWN80_11940 (K1DYY2)
